Organism: Aidingimonas halophila. Proteins placed by automatic annotation (unreviewed entries).

Sub-pathway: protoheme from protoporphyrin-IX
Step 1 of 1: protoporphyrin ferrochelatase (EC 4.98.1.1); coproporphyrin ferrochelatase (EC 4.99.1.9). Genes: hemH (SAMN05443545_102165, A0A1H2ULA9)
  heme b + 2 H(+) = protoporphyrin IX + Fe(2+) [RHEA:22584]
  Fe-coproporphyrin III + 2 H(+) = coproporphyrin III + Fe(2+) [RHEA:49572]

Not placed at a step:
Other members. Genes: SAMN05443545_103385 (A0A1H2Y8L0)

Pathway: protoheme biosynthesis (porphyrin-containing compound metabolism) in Aidingimonas halophila.
